Degradation of flavonoids - Seonamhaeicola sp. S2-3
KEGG pathway seon00946
Organism: Seonamhaeicola sp. S2-3 (Prokaryotes > Bacteria > Bacteroidota > Seonamhaeicola)
Genes are placed on KEGG's reference pathway by orthology. The organism may not use every step.
Class: Metabolism > Biosynthesis of other secondary metabolites

## Reactions
- Daidzin => Daidzein. Daidzin + H2O <=> Daidzein + beta-D-Glucose (R13051, EC 3.2.1.21). Catalysed by beta-glucosidase: BWZ22_06250, BWZ22_06275, BWZ22_10250, BWZ22_10465.
- Genistin => Genistein. Genistin + H2O <=> Genistein + beta-D-Glucose (R13052, EC 3.2.1.21). Catalysed by beta-glucosidase: BWZ22_06250, BWZ22_06275, BWZ22_10250, BWZ22_10465.
- Rutin => Isoquercitrin. Rutin + H2O <=> Isoquercitrin + beta-L-Rhamnose (R13063, EC 3.2.1.40). Catalysed by alpha-L-rhamnosidase: BWZ22_10315, BWZ22_10320, BWZ22_10420, BWZ22_10480, BWZ22_10485, BWZ22_11715, BWZ22_11735.
- Isoquercitrin => Quercetin. Isoquercitrin + H2O <=> Quercetin + beta-D-Glucose (R13065, EC 3.2.1.21). Catalysed by beta-glucosidase: BWZ22_06250, BWZ22_06275, BWZ22_10250, BWZ22_10465.
- Naringin => Naringenin 7-O-beta-D-glucoside. Naringin + H2O <=> Naringenin 7-O-beta-D-glucoside + beta-L-Rhamnose (R13064, EC 3.2.1.40). Catalysed by alpha-L-rhamnosidase: BWZ22_10315, BWZ22_10320, BWZ22_10420, BWZ22_10480, BWZ22_10485, BWZ22_11715, BWZ22_11735.
- Naringenin 7-O-beta-D-glucoside => Naringenin. Naringenin 7-O-beta-D-glucoside + H2O <=> Naringenin + beta-D-Glucose (R13081, EC 3.2.1.21). Catalysed by beta-glucosidase: BWZ22_06250, BWZ22_06275, BWZ22_10250, BWZ22_10465.
